# Oxidative phosphorylation - Sporosarcina trichiuri
KEGG pathway strb00190
Organism: Sporosarcina trichiuri (Prokaryotes > Bacteria > Bacilli > Sporosarcina)
Genes are placed on KEGG's reference pathway by orthology. The organism may not use every step.
Only part of this genome's gene assignments is listed here.
Class: Metabolism > Energy metabolism

Reactions
  Succinate + Quinone => Fumarate + Hydroquinone. Quinone + Succinate <=> Hydroquinone + Fumarate (R02164, EC 1.3.5.1). Catalysed by succinate dehydrogenase flavoprotein subunit: sdhA (QWT68_03390); succinate dehydrogenase iron-sulfur subunit: sdhB (QWT68_03395).

Other genes on the map
  QWT68_15450: cytochrome d ubiquinol oxidase subunit II [K00426; EC 7.1.1.7]
  atpB (QWT68_10485): F-type H+-transporting ATPase subunit a [K02108]
  atpF (QWT68_10475): F-type H+-transporting ATPase subunit b [K02109]
  atpE (QWT68_10480): F-type H+-transporting ATPase subunit c [K02110]
  atpA (QWT68_10465): F-type H+/Na+-transporting ATPase subunit alpha [K02111; EC 7.1.2.2, 7.2.2.1]
  atpD (QWT68_10455): F-type H+/Na+-transporting ATPase subunit beta [K02112; EC 7.1.2.2, 7.2.2.1]
  atpG (QWT68_10460): F-type H+-transporting ATPase subunit gamma [K02115]
  cyoE (QWT68_02465): heme o synthase [K02257; EC 2.5.1.141]
  cyoE (QWT68_07655): heme o synthase [K02257; EC 2.5.1.141]
  qoxA (QWT68_00790): cytochrome aa3-600 menaquinol oxidase subunit II [K02826; EC 7.1.1.5]
  qoxC (QWT68_00780): cytochrome aa3-600 menaquinol oxidase subunit III [K02828; EC 7.1.1.5]
  qoxD (QWT68_00775): cytochrome aa3-600 menaquinol oxidase subunit IV [K02829; EC 7.1.1.5]
  ppaX (QWT68_01580): pyrophosphatase PpaX [K06019; EC 3.6.1.1]

Modules complete in this genome
  Cytochrome aa3-600 menaquinol oxidase (M00416)
  F-type ATPase, prokaryotes and chloroplasts (M00157)
